UMP biosynthesis via salvage pathway in Fulmarus glacialis

Class: Pyrimidine metabolism. Proteins placed by automatic annotation (unreviewed entries).

Sub-pathway: UMP from uridine
Step 1 of 1: uridine/cytidine kinase (EC 2.7.1.48). Genes: N327_05075 (A0A093I2G9), N327_06871 (A0A093IFL4), N327_12461 (A0A093IW02)
  uridine + ATP = UMP + ADP + H(+) [RHEA:16825]
  cytidine + ATP = CMP + ADP + H(+) [RHEA:24674]

Sub-pathway: uracil from uridine (phosphorylase route)
Step 1 of 1: uridine phosphorylase (EC 2.4.2.3); pyrimidine-nucleoside phosphorylase (EC 2.4.2.2). Genes: N327_08557 (A0A093IGR1), N327_07004 (A0A093IT03)
  uridine + phosphate = alpha-D-ribose 1-phosphate + uracil [RHEA:24388]
